Organism: Trochodendron aralioides
Source: MapMan bin assignment (PLAZA 5.0)

Genes assigned to this bin (103):
TAR629G0775, TAR633G0360, TAR381G1523, TAR369G0933, TAR371G0092, TAR633G0876, TAR362G1015, TAR369G0297, TAR636G1639, TAR624G0267, TAR622G1202, TAR383G0044, TAR629G0920, TAR627G1190, TAR629G1313, TAR626G0547, TAR626G0614, TAR636G0650, TAR371G0804, TAR628G0447, TAR625G1489, TAR627G0494, TAR626G0429, TAR365G0287, TAR383G0374,
TAR369G0078, TAR374G0517, TAR626G1921, TAR371G0674, TAR626G1584, TAR375G0845, TAR629G0098, TAR636G1029, TAR625G1281, TAR365G0546, TAR636G1315, TAR629G2322, TAR369G0300, TAR627G0821, TAR633G0018, TAR624G1040, TAR633G1713, TAR622G0523, TAR626G1338, TAR376G0141, TAR626G1418, TAR376G0007, TAR633G2506, TAR374G0542, TAR374G0760,
TAR636G1114, TAR629G3369, TAR625G1498, TAR189G0002, TAR622G0076, TAR369G0279, TAR629G0593, TAR636G3583, TAR636G2620, TAR626G0788, TAR375G0919, TAR622G0156, TAR628G1440, TAR629G2298, TAR365G0902, TAR369G0567, TAR636G0090, TAR626G1380, TAR383G1105, TAR623G1627, TAR626G0840, TAR629G0399, TAR623G1448, TAR483G0003, TAR628G0967,
TAR624G0671, TAR629G1661, TAR629G0368, TAR362G1075, TAR636G0065, TAR376G1064, TAR362G1341, TAR374G0413, TAR369G0824, TAR362G0111, TAR626G1072, TAR362G0071, TAR636G2454, TAR636G1663, TAR633G2526, TAR625G0900, TAR375G0420, TAR623G0654, TAR381G1283, TAR627G0177, TAR381G1275, TAR624G1143, TAR623G0836, TAR633G1594, TAR629G3330,
TAR625G0234, TAR374G1097, TAR623G0585

MapMan bin: RNA biosynthesis > transcriptional regulation > WRKY transcription factor activity > transcription factor (WRKY)
Identifier: 15.5.22.1
Parent bin: RNA biosynthesis > transcriptional regulation > WRKY transcription factor activity
